Dimethylallyl diphosphate biosynthesis in Helicobacter canis NCTC 12740

Class: Isoprenoid biosynthesis. Proteins placed by automatic annotation (unreviewed entries).

Sub-pathway: dimethylallyl diphosphate from (2E)-4-hydroxy-3-methylbutenyl diphosphate
Step 1 of 1: 4-hydroxy-3-methylbut-2-enyl diphosphate reductase (EC 1.17.7.4). Genes: ispH (HMPREF2087_01731, V8CFL1)
  dimethylallyl diphosphate + 2 oxidized [2Fe-2S]-[ferredoxin] + H2O = (2E)-4-hydroxy-3-methylbut-2-enyl diphosphate + 2 reduced [2Fe-2S]-[ferredoxin] + 2 H(+) [RHEA:24825]
  isopentenyl diphosphate + 2 oxidized [2Fe-2S]-[ferredoxin] + H2O = (2E)-4-hydroxy-3-methylbut-2-enyl diphosphate + 2 reduced [2Fe-2S]-[ferredoxin] + 2 H(+) [RHEA:24488]
